# Two-component system - Janthinobacterium agaricidamnosum
KEGG pathway jag02020
Organism: Janthinobacterium agaricidamnosum (Prokaryotes > Bacteria > Betaproteobacteria > Janthinobacterium)
The steps and any description are KEGG's general ones. This genome's genes are matched to them by orthology.
Class: Environmental Information Processing > Signal transduction

Interactions and regulation (reference wiring, genes placed by orthology)
Key: -> activation, -| inhibition, => induced expression, =| repressed expression, --- binding, -+- dissociation, ..> indirect effect, -/- lost interaction, ... state change.
Orthophosphate is linked to phoR (relation type not given)
phoR -> GJA_1590 [phoB] (phosphorylation)
GJA_1590 [phoB] => GJA_4620 [ALP]/GJA_4621 [ALP]
Potassium cation is linked to GJA_3284 [envZ] (relation type not given)
GJA_3284 [envZ] -> ompR (phosphorylation)
Orthophosphate is linked to GJA_4794 [senX3] (relation type not given)
Copper is linked to GJA_2222 [cusS]/GJA_3007 [cusS]/GJA_3193 [cusS] (relation type not given)
GJA_2222 [cusS]/GJA_3007 [cusS]/GJA_3193 [cusS] -> cusR/GJA_3008 [cusR]/GJA_3194 [cusR] (phosphorylation)
cusR/GJA_3008 [cusR]/GJA_3194 [cusR] => silC; cusB; czcA
L-Noradrenaline/L-Adrenaline -> GJA_3038 [qseC]
GJA_3038 [qseC] -> GJA_3037 [qseB] (phosphorylation)
GJA_3037 [qseB] => fliC/GJA_1940 [fliC]; fliA/GJA_1919 [fliA]; motA/GJA_1216 [motA]/GJA_1918 [motA]; GJA_1499 [flhD]; flhC
Potassium cation -> kdpD
kdpD -> kdpE (phosphorylation)
kdpE => kdpA; kdpB; kdpC
GJA_3555 [tctE] -> GJA_3554 [tctD] (phosphorylation)
GJA_3554 [tctD] => GJA_3552 [tctC]
glnD -> glnB
glnB -> GJA_4330 [glnL]
GJA_4330 [glnL] -> ntrC (phosphorylation)
ntrC => glnA/GJA_489 [glnA]
Nitrogen is linked to GJA_4330 [glnL] and GJA_4638 [ntrY] (relation type not given)
GJA_4638 [ntrY] -> GJA_4637 [ntrX] (phosphorylation)
Succinate/(S)-Malate/L-Aspartate is linked to GJA_3722 [dctB] (relation type not given)
GJA_3722 [dctB] -> GJA_184 [dctD]/GJA_3723 [dctD] (phosphorylation)
GJA_184 [dctD]/GJA_3723 [dctD] => dctA
GJA_730 [pilS] -> the complex of GJA_731 [pilR] + rpoN (phosphorylation)
the complex of GJA_731 [pilR] + rpoN => GJA_517 [pilA]
L-Noradrenaline/L-Adrenaline is linked to GJA_3038 [qseC] (relation type not given)
GJA_3038 [qseC] -> GJA_5418 [glrK] (indirect effect)
GJA_5418 [glrK] -> the complex of GJA_5420 [glrR] + rpoN (phosphorylation)
the complex of GJA_771 [pilJ] + GJA_773 [chpA] + GJA_770 [pilI] -> GJA_768 [pilG]; GJA_769 [pilH] (phosphorylation)
the complex of cheA/GJA_3626 [cheA] + GJA_4746 [aer] group (GJA_4746 [aer], GJA_5443 [aer], GJA_1121 [mcp], GJA_1162 [mcp], GJA_1277 [mcp], GJA_1474 [mcp], GJA_1508 [mcp], GJA_1537 [mcp], GJA_1834 [mcp], GJA_1991 [mcp], GJA_200 [mcp], GJA_2058 [mcp], GJA_2153 [mcp], GJA_2333 [mcp], GJA_2425 [mcp], GJA_2845 [mcp], GJA_2931 [mcp], GJA_3238 [mcp], GJA_3406 [mcp], GJA_3795 [mcp], GJA_4287 [mcp], GJA_921 [mcp]) + GJA_1507 [cheW] group (GJA_1507 [cheW], GJA_1990 [cheW], GJA_2422 [cheW], GJA_3278 [cheW]) -> cheY group (cheY, GJA_1294 [cheY], GJA_1505 [cheY], GJA_362 [cheY]); GJA_1511 [cheB]/GJA_3654 [cheB]/GJA_3296 [cheBR]; GJA_1286 [cheV] (phosphorylation)
GJA_1511 [cheB]/GJA_3654 [cheB]/GJA_3296 [cheBR] -| GJA_4746 [aer] group (demethylation)
GJA_1509 [cheR] group (GJA_1509 [cheR], GJA_2424 [cheR], GJA_2458 [cheR], GJA_3655 [cheR], GJA_3296 [cheBR]) -> GJA_4746 [aer] group (methylation)
the complex of GJA_3905 [wspA] + GJA_3906 [wspB]/GJA_3908 [wspD] + GJA_3909 [wspE] -> wspR; GJA_3910 [wspF] (phosphorylation)
GJA_3910 [wspF] -| GJA_3905 [wspA] (demethylation)
wspR is linked to 3',5'-Cyclic diGMP (relation type not given)
GJA_3907 [wspC] -> GJA_3905 [wspA] (methylation)
CAI-1 is linked to GJA_1196 [cqsS] (relation type not given)
Succinate/Fumarate is linked to GJA_843 [dctS] (relation type not given)
GJA_843 [dctS] -> GJA_842 [dctR] (phosphorylation)
GJA_842 [dctR] => dctP; GJA_845 [dctQ]; GJA_846 [dctM]
GJA_2306 [regB] -> GJA_2307 [regA] (phosphorylation)
GJA_2307 [regA] => nirM group (nirM, cycA, GJA_2520 [CYC], GJA_2827 [CYC], GJA_623 [CYC]); petA; GJA_5079 [CYTB]; GJA_5080 [CYC1]; ccoN; ccoO; GJA_5435 [ccoQ]; ccoP; GJA_2939 [cydA]; cydB
3-Hydroxy-palmitic acid methyl ester is linked to GJA_2689 [phcS] (relation type not given)
GJA_1219 [flgM]/GJA_1916 [flgM] -| fliA/GJA_1919 [fliA]

Genes
phoR (GJA_1591): phosphate regulon sensor kinase PhoR [K07636; EC 2.7.13.3]
GJA_1590: response regulator [K07657]
GJA_4620: alkaline phosphatase family protein [K01077; EC 3.1.3.1]
GJA_4621: alkaline phosphatase family protein [K01077; EC 3.1.3.1]
GJA_4446: tat (twin-arginine translocation) pathway signal sequence domain protein [K01113; EC 3.1.3.1]
GJA_4794: histidine kinase-, DNA gyrase B-, and HSP90-like ATPase family protein [K07768; EC 2.7.13.3]
pstS (GJA_1585): phosphate ABC transporter, phosphate-binding protein PstS [K02040]
GJA_3284: putative oxidative stress related two component system, sensor kinase [K07638; EC 2.7.13.3]
ompR (GJA_3283): transcriptional regulatory protein ompR [K07659]
GJA_1314: protease Do family protein [K04771; EC 3.4.21.107]
GJA_1622: protease Do family protein [K04771; EC 3.4.21.107]
GJA_3300: efflux transporter, RND family, MFP subunit [K07799]
GJA_4916: efflux transporter, RND family, MFP subunit [K07799]
GJA_3299: acrB/AcrD/AcrF family protein [K07788]
GJA_4915: acrB/AcrD/AcrF family protein [K07788]
mdtC (GJA_3298): multidrug resistance protein MdtC [K07789]
GJA_2222: heavy metal sensor kinase family protein [K07644; EC 2.7.13.3]
GJA_3007: heavy metal sensor kinase family protein [K07644; EC 2.7.13.3]
GJA_3193: heavy metal sensor kinase family protein [K07644; EC 2.7.13.3]
cusR (GJA_2221): transcriptional regulatory protein CusR [K07665]
GJA_3008: response regulator [K07665]
GJA_3194: response regulator [K07665]
silC (GJA_2461): silC, OMP component, silver resistance, three components proton antiporter efflux system [K07796]
cusB (GJA_2462): cation efflux system protein CusB [K07798]
czcA (GJA_2463): heavy metal efflux pump, CzcA family protein [K07787]
GJA_3038: HAMP domain protein [K07645; EC 2.7.13.3]
GJA_3037: response regulator [K07666]
GJA_1499: flagellar transcriptional activator family protein [K02403]
flhC (GJA_1500): flagellar transcriptional regulator FlhC [K02402]
fliC (GJA_1256): B-type flagellin [K02406]
fliC (GJA_1257): B-type flagellin [K02406]
fliC (GJA_1259): B-type flagellin [K02406]
fliC (GJA_1260): B-type flagellin [K02406]
GJA_1940: bacterial flagellin C-terminus family protein [K02406]
fliA (GJA_1215): RNA polymerase sigma factor for flagellar operon [K02405]
GJA_1919: RNA polymerase sigma factor, FliA/WhiG family protein [K02405]
GJA_1216: motA/TolQ/ExbB proton channel family protein [K02556]
motA (GJA_1502): motility protein A [K02556]
GJA_1918: motA/TolQ/ExbB proton channel family protein [K02556]
motA (GJA_3256): motility protein A [K02556]
kdpD (GJA_695): sensor protein kdpD [K07646; EC 2.7.13.3]
kdpE (GJA_696): KDP operon transcriptional regulatory protein kdpE [K07667]
kdpA (GJA_692): K+-transporting ATPase, A subunit [K01546]
kdpB (GJA_693): K+-transporting ATPase, B subunit [K01547; EC 7.2.2.6]
kdpC (GJA_694): K+-transporting ATPase, C subunit [K01548]
GJA_3555: HAMP domain protein [K07649; EC 2.7.13.3]
GJA_3554: response regulator [K07774]
GJA_3552: bordetella uptake gene (bug) product family protein [K07795]
GJA_4521: cytochrome oxidase assembly family protein [K02259; EC 1.17.99.9]
dnaA (GJA_223): chromosomal replication initiator protein DnaA [K02313]
GJA_34: D-ala-D-ala dipeptidase family protein [K08641; EC 3.4.13.22]
GJA_3502: hpcH/HpaI aldolase/citrate lyase family protein [K01644; EC 4.1.3.34]
algD (GJA_3986): GDP-mannose 6-dehydrogenase [K00066; EC 1.1.1.132]
GJA_4608: ABC transporter family protein [K09697; EC 7.2.2.4]
GJA_4609: ABC-2 type transporter family protein [K09696]
GJA_1263: response regulator [K07689]
ampC (GJA_2418): beta-lactamase [K01467; EC 3.5.2.6]
GJA_4812: spore Coat Protein U domain protein [K27078]
GJA_4815: spore Coat Protein U domain protein [K27078]
ecpD (GJA_4814): pili assembly chaperone protein [K07346]
GJA_4813: fimbrial Usher family protein [K07347]
GJA_5108: flp/Fap pilin component family protein [K02651]
cpaB (GJA_5105): flp pilus assembly protein CpaB [K02279]
GJA_5104: putative phospholipid-binding domain protein [K02280]
tadZ (GJA_5099): flp pilus assembly protein, ATPase [K02282]
GJA_5098: type II/IV secretion system family protein [K02283; EC 7.4.2.8]
GJA_5097: bacterial type II secretion system F domain protein [K12510]
GJA_5096: bacterial type II secretion system F domain protein [K12511]
glnD (GJA_2805): protein-P-II uridylyltransferase [K00990; EC 2.7.7.59]
glnB (GJA_1425): nitrogen regulatory P-II protein [K04751]
GJA_4330: nitrogen regulation protein [K07708; EC 2.7.13.3]
ntrC (GJA_4329): nitrogen regulation protein NR [K07712]
glnA (GJA_4332): glutamine synthetase, type I [K01915; EC 6.3.1.2]
GJA_489: glutamine synthetase, catalytic domain protein [K01915; EC 6.3.1.2]
GJA_4638: HAMP domain protein [K13598; EC 2.7.13.3]
GJA_4637: response regulator [K13599]
GJA_44: acetyl-CoA acetyltransferases family protein [K00626; EC 2.3.1.9]
GJA_5167: acetyl-CoA acetyltransferases family protein [K00626; EC 2.3.1.9]
GJA_3722: his Kinase A domain protein [K10125; EC 2.7.13.3]
GJA_184: response regulator [K10126]
GJA_3723: response regulator [K10126]
dctA (GJA_165): C4-dicarboxylate transport protein [K11103]
dctA (GJA_1958): C4-dicarboxylate transport protein [K11103]
dctA (GJA_428): C4-dicarboxylate transport protein [K11103]
GJA_730: his Kinase A domain protein [K02668; EC 2.7.13.3]
GJA_731: response regulator [K02667]
rpoN (GJA_4865): RNA polymerase sigma-54 factor [K03092]
GJA_517: prepilin-type N-terminal cleavage/methylation domain protein [K02650]
GJA_5418: HAMP domain protein [K07711; EC 2.7.13.3]
GJA_5420: response regulator [K07715]
GJA_1509: cheR methyltransferase, all-alpha domain protein [K00575; EC 2.1.1.80]
GJA_2424: cheR methyltransferase, all-alpha domain protein [K00575; EC 2.1.1.80]
GJA_2458: cheR methyltransferase, SAM binding domain protein [K00575; EC 2.1.1.80]
GJA_3655: cheR methyltransferase, all-alpha domain protein [K00575; EC 2.1.1.80]
GJA_3296: cheB methylesterase family protein [K13924; EC 2.1.1.80, 3.1.1.61]
GJA_1121: methyl-accepting chemotaxis (MCP) signaling domain protein [K03406]
GJA_1162: HAMP domain protein [K03406]
GJA_1277: HAMP domain protein [K03406]
GJA_1474: HAMP domain protein [K03406]
GJA_1508: HAMP domain protein [K03406]
GJA_1537: HAMP domain protein [K03406]
GJA_1834: HAMP domain protein [K03406]
GJA_1991: HAMP domain protein [K03406]
GJA_200: methyl-accepting chemotaxis (MCP) signaling domain protein [K03406]
GJA_2058: HAMP domain protein [K03406]
GJA_2153: HAMP domain protein [K03406]
GJA_2333: methyl-accepting chemotaxis (MCP) signaling domain protein [K03406]
GJA_2425: sensory box protein [K03406]
GJA_2845: HAMP domain protein [K03406]
GJA_2931: methyl-accepting chemotaxis (MCP) signaling domain protein [K03406]
GJA_3238: methyl-accepting chemotaxis (MCP) signaling domain protein [K03406]
GJA_3406: HAMP domain protein [K03406]
GJA_3795: HAMP domain protein [K03406]
GJA_4287: methyl-accepting chemotaxis (MCP) signaling domain protein [K03406]
GJA_921: HAMP domain protein [K03406]
GJA_4746: sensory box protein [K03776]
GJA_5443: sensory box protein [K03776]
GJA_1507: cheW-like domain protein [K03408]
GJA_1990: cheW-like domain protein [K03408]
GJA_2422: cheW-like domain protein [K03408]
GJA_3278: cheW-like domain protein [K03408]
cheA (GJA_1506): chemotaxis protein CheA [K03407; EC 2.7.13.3]
GJA_3626: histidine kinase-, DNA gyrase B-, and HSP90-like ATPase family protein [K03407; EC 2.7.13.3]
GJA_1294: response regulator [K03413]
GJA_1505: response regulator [K03413]
cheY (GJA_1512): chemotaxis protein CheY [K03413]
GJA_362: response regulator [K03413]
GJA_1511: response regulator [K03412; EC 3.1.1.61, 3.5.1.44]
GJA_3654: cheB methylesterase family protein [K03412; EC 3.1.1.61, 3.5.1.44]
GJA_1286: response regulator [K03415]
GJA_771: methyl-accepting chemotaxis (MCP) signaling domain protein [K02660]
GJA_770: cheW-like domain protein [K02659]
GJA_773: histidine kinase-, DNA gyrase B-, and HSP90-like ATPase family protein [K06596]
GJA_768: response regulator [K02657]
GJA_769: response regulator [K02658]
GJA_3907: cheR methyltransferase, SAM binding domain protein [K13486]
GJA_3905: HAMP domain protein [K13487]
GJA_3906: cheW-like domain protein [K13488]
GJA_3908: cheW-like domain protein [K13489]
GJA_3909: histidine kinase-, DNA gyrase B-, and HSP90-like ATPase family protein [K13490]
GJA_3910: response regulator [K13491; EC 3.1.1.61]
wspR (GJA_3911): response regulator [K11444; EC 2.7.7.65]
GJA_1196: his Kinase A domain protein [K10916; EC 2.7.13.3, 3.1.3.-]
GJA_843: sensory box protein [K11711; EC 2.7.13.3]
GJA_842: response regulator [K11712]
dctP (GJA_844): C4-dicarboxylate-binding periplasmic protein [K11688]
GJA_845: tripartite ATP-independent periplasmic transporters, DctQ component family protein [K11689]
GJA_846: TRAP transporter, DctM subunit [K11690]
GJA_282: ABC transporter family protein [K10004; EC 7.4.2.1]
GJA_281: amino ABC transporter, permease , 3-TM region, His/Glu/Gln/Arg/opine family domain protein [K10002]
GJA_280: amino ABC transporter, permease , 3-TM region, His/Glu/Gln/Arg/opine family domain protein [K10003]
GJA_279: biotin/lipoate A/B ligase family protein [K10001]
GJA_4723: glutaminase family protein [K01425; EC 3.5.1.2]
GJA_2306: histidine kinase-, DNA gyrase B-, and HSP90-like ATPase family protein [K15011; EC 2.7.13.3]
GJA_2307: response regulator [K15012]
petA (GJA_5078): ubiquinol-cytochrome c reductase, iron-sulfur subunit [K00411; EC 7.1.1.8]
GJA_5079: cytochrome b(N-terminal)/b6/petB family protein [K00412]
GJA_5080: cytochrome C1 family protein [K00413]
nirM (GJA_1090): cytochrome c-551 [K08738]
GJA_2520: cache, type 2 domain protein [K08738]
GJA_2827: cache, type 2 domain protein [K08738]
cycA (GJA_5395): cytochrome c2 [K08738]
GJA_623: putative cache sensor protein [K08738]
ccoN (GJA_5437): cytochrome c oxidase, cbb3-type, subunit I [K00404; EC 7.1.1.9]
ccoO (GJA_5436): cytochrome c oxidase, cbb3-type, subunit II [K00405]
GJA_5435: cbb3-type cytochrome oxidase component FixQ family protein [K00407]
ccoP (GJA_5434): cytochrome c oxidase, cbb3-type, subunit III [K00406]
GJA_2939: bacterial Cytochrome Ubiquinol Oxidase family protein [K00425; EC 7.1.1.7]
cydB (GJA_2938): cytochrome d ubiquinol oxidase, subunit II [K00426; EC 7.1.1.7]
GJA_3169: outer membrane efflux family protein [K12340]
GJA_459: type I secretion outer membrane , TolC family protein [K12340]
phcB (GJA_2690): enzyme required for production of the extracellular factor [K19620]
GJA_2689: his Kinase A domain protein [K19621; EC 2.7.13.3]
GJA_2632: polysaccharide biosynthesis/export family protein [K01991]
epsE (GJA_4001): polysaccharide export protein EpsE [K01991]
GJA_2637: UDP-N-acetylglucosamine 2-epimerase [K01791; EC 5.1.3.14]
GJA_3435: RNA polymerase sigma factor, sigma-70 family protein [K23514]
GJA_3436: fecR family protein [K07165]
GJA_5369: fecR family protein [K07165]
GJA_1219: anti-sigma-28 factor, FlgM family protein [K02398]
GJA_1916: putative uncharacterized domain protein [K02398]
